A KEGG organism pathway
Organism: Mucilaginibacter cryoferens (Prokaryotes > Bacteria > Bacteroidota > Mucilaginibacter)
The steps and any description are KEGG's general ones. This genome's genes are matched to them by orthology.
Only part of this genome's gene assignments is listed here.

Genes:
groL (HDF20_05785): chaperonin GroEL [K04077; EC 5.6.1.7]

This pathway is Integrated stress response (ISR) signaling pathway - Mucilaginibacter cryoferens.
KEGG pathway muf04156
Class: Cellular Processes > Cell growth and death
